Organism: Aeromicrobium marinum DSM 15272. Proteins placed by automatic annotation (unreviewed entries).

Sub-pathway: (S)-malate from fumarate
Step 1 of 1: fumarate hydratase (EC 4.2.1.2). Genes: fumC (HMPREF0063_11377, E2SBG8)
  (S)-malate = fumarate + H2O [RHEA:12460]

Sub-pathway: oxaloacetate from (S)-malate (quinone route)
Step 1 of 1: malate dehydrogenase (quinone) (EC 1.1.5.4). Genes: mqo (HMPREF0063_11815, E2SDM9)
  (S)-malate + a quinone = a quinol + oxaloacetate [RHEA:46012]

Sub-pathway: isocitrate from oxaloacetate
Step 1 of 2: citrate synthase (unknown stereospecificity) (EC 2.3.3.16); citrate (Si)-synthase (EC 2.3.3.1). Genes: gltA (HMPREF0063_13009, E2SG50)
  oxaloacetate + acetyl-CoA + H2O = citrate + CoA + H(+) [RHEA:16845]
Step 2 of 2: aconitate hydratase (EC 4.2.1.3). Genes: acnA (HMPREF0063_10853, E2SA63)
  citrate = D-threo-isocitrate [RHEA:10336]

Sub-pathway: succinyl-CoA from 2-oxoglutarate (dehydrogenase route)
Step 1 of 1: dihydrolipoyllysine-residue succinyltransferase (EC 2.3.1.61); oxoglutarate dehydrogenase (succinyl-transferring) (EC 1.2.4.2). Genes: sucA (HMPREF0063_12189, E2SCM7)
  N(6)-[(R)-dihydrolipoyl]-L-lysyl-[protein] + succinyl-CoA = N(6)-[(R)-S(8)-succinyldihydrolipoyl]-L-lysyl-[protein] + CoA [RHEA:15213]
  N(6)-[(R)-lipoyl]-L-lysyl-[protein] + 2-oxoglutarate + H(+) = N(6)-[(R)-S(8)-succinyldihydrolipoyl]-L-lysyl-[protein] + CO2 [RHEA:12188]

Sub-pathway: succinate from succinyl-CoA (ligase route)
Step 1 of 1: succinate--CoA ligase (ADP-forming) (EC 6.2.1.5); succinate--CoA ligase (GDP-forming) (EC 6.2.1.4). Genes: sucD (HMPREF0063_12934, E2SFX5), sucC (HMPREF0063_12935, E2SFX6)
  succinate + ATP + CoA = succinyl-CoA + ADP + phosphate [RHEA:17661]
  GTP + succinate + CoA = succinyl-CoA + GDP + phosphate [RHEA:22120]

Not placed at a step:
Other members. Genes: HMPREF0063_11756 (E2SDH0)

Pathway: tricarboxylic acid cycle (carbohydrate metabolism) in Aeromicrobium marinum DSM 15272.
